Organism: Mytilus galloprovincialis. Proteins placed by automatic annotation (unreviewed entries).

Member: diphthine--ammonia ligase (EC 6.3.1.14). Genes: MGAL_10B016000 (A0A8B6FYE7)
  diphthine-[translation elongation factor 2] + NH4(+) + ATP = diphthamide-[translation elongation factor 2] + AMP + diphosphate + H(+) [RHEA:19753]
Member: 2-(3-amino-3-carboxypropyl)histidine synthase (EC 2.5.1.108). Genes: MGAL_10B054510 (A0A8B6F3G3)
  L-histidyl-[translation elongation factor 2] + S-adenosyl-L-methionine = 2-[(3S)-amino-3-carboxypropyl]-L-histidyl-[translation elongation factor 2] + S-methyl-5'-thioadenosine + H(+) [RHEA:36783]
Member: diphthine methyl ester synthase (EC 2.1.1.314). Genes: MGAL_10B025457 (A0A8B6EBL9)
  2-[(3S)-amino-3-carboxypropyl]-L-histidyl-[translation elongation factor 2] + 4 S-adenosyl-L-methionine = diphthine methyl ester-[translation elongation factor 2] + 4 S-adenosyl-L-homocysteine + 3 H(+) [RHEA:42652]
Other members. Genes: MGAL_10B026768 (A0A8B6H1T5)

Pathway: peptidyl-diphthamide biosynthesis (protein modification) in Mytilus galloprovincialis.
